Cyanoamino acid metabolism - Arthrobacter koreensis
KEGG pathway ako00460
Organism: Arthrobacter koreensis (Prokaryotes > Bacteria > Actinomycetota > Arthrobacter)
Genes are placed on KEGG's reference pathway by orthology. The organism may not use every step.
Only part of this genome's gene assignments is listed here.
Class: Metabolism > Metabolism of other amino acids

Reactions:
- Dhurrin => (S)-4-Hydroxymandelonitrile. Dhurrin + H2O <=> (S)-4-Hydroxymandelonitrile + beta-D-Glucose (R10035, EC 3.2.1.21). Catalysed by beta-glucosidase: N9A08_07885.
- Glycine <=> L-Serine. 5,10-Methylenetetrahydrofolate + Glycine + H2O <=> Tetrahydrofolate + L-Serine (R00945, EC 2.1.2.1). Catalysed by glycine hydroxymethyltransferase: N9A08_15540.
- Prunasin => Mandelonitrile. Prunasin + H2O <=> Mandelonitrile + D-Glucose (R02558, EC 3.2.1.21). Catalysed by beta-glucosidase: N9A08_07885.
- Amygdalin => Prunasin. Prunasin + D-Glucose <=> Amygdalin + H2O (R02985, EC 3.2.1.21). Catalysed by beta-glucosidase: N9A08_07885.
- Lotaustralin => (2R)-2-Hydroxy-2-methylbutanenitrile. Lotaustralin + H2O <=> (2R)-2-Hydroxy-2-methylbutanenitrile + beta-D-Glucose (R10039, EC 3.2.1.21). Catalysed by beta-glucosidase: N9A08_07885.
- Linamarin => Acetone cyanohydrin. Linamarin + H2O <=> Acetone cyanohydrin + beta-D-Glucose (R10040, EC 3.2.1.21). Catalysed by beta-glucosidase: N9A08_07885.
